L-proline degradation into L-glutamate in Rhodomicrobium vannielii ATCC 17100

Class: Amino-acid degradation. Proteins placed by automatic annotation (unreviewed entries).

Sub-pathway: L-glutamate from L-proline
Step 2 of 2: L-glutamate gamma-semialdehyde dehydrogenase (EC 1.2.1.88); proline dehydrogenase (EC 1.5.5.2). Genes: Rvan_1188 (E3I4E3)
  L-glutamate 5-semialdehyde + NAD(+) + H2O = L-glutamate + NADH + 2 H(+) [RHEA:30235]
  L-proline + a quinone = (S)-1-pyrroline-5-carboxylate + a quinol + H(+) [RHEA:23784]
